# Predicted complex CLGN-DAD1-DDOST-LMF2 and others
Organism: Homo sapiens
Complex Portal accession: CPX-21368

Components:
1. CLGN (Calmegin, UniProt O14967)
2. RPN1 (Dolichyl-diphosphooligosaccharide--protein glycosyltransferase subunit 1, UniProt P04843)
3. RPN2 (Dolichyl-diphosphooligosaccharide--protein glycosyltransferase subunit 2, UniProt P04844)
4. DDOST (Dolichyl-diphosphooligosaccharide--protein glycosyltransferase 48 kDa subunit, UniProt P39656)
5. TMEM258 (Dolichyl-diphosphooligosaccharide--protein glycosyltransferase subunit TMEM258, UniProt P61165)
6. DAD1 (Dolichyl-diphosphooligosaccharide--protein glycosyltransferase subunit DAD1, UniProt P61803)
7. TUSC3 (Dolichyl-diphosphooligosaccharide--protein glycosyltransferase subunit TUSC3, UniProt Q13454)
8. STT3B (Dolichyl-diphosphooligosaccharide--protein glycosyltransferase subunit STT3B, UniProt Q8TCJ2)
9. LMF2 (Lipase maturation factor 2, UniProt Q9BU23)
10. MAGT1 (Dolichyl-diphosphooligosaccharide--protein glycosyltransferase subunit MAGT1, UniProt Q9H0U3)

hu.MAP: huMAP3_10071.1
Evidence: machine learning method evidence used in automatic assertion (ECO:0008004)